orange1.1g036845m.g targets (part 2 of 2)
Citrus sinensis, PlantRegMap

Method: promoter scan with the factor's binding motif, no further support

Genes with the motif in their promoter, continued:
orange1.1g033064m.g, orange1.1g033081m.g, orange1.1g033089m.g, orange1.1g033149m.g, orange1.1g033174m.g, orange1.1g033212m.g, orange1.1g033240m.g, orange1.1g033257m.g, orange1.1g033258m.g, orange1.1g033262m.g, orange1.1g033267m.g, orange1.1g033325m.g, orange1.1g033411m.g, orange1.1g033438m.g, orange1.1g033485m.g, orange1.1g033517m.g, orange1.1g033520m.g, orange1.1g033649m.g, orange1.1g033663m.g, orange1.1g033799m.g, orange1.1g033864m.g, orange1.1g033901m.g, orange1.1g033936m.g, orange1.1g033949m.g, orange1.1g033963m.g,
orange1.1g033980m.g, orange1.1g034002m.g, orange1.1g034123m.g, orange1.1g034128m.g, orange1.1g034134m.g, orange1.1g034141m.g, orange1.1g034142m.g, orange1.1g034143m.g, orange1.1g034153m.g, orange1.1g034165m.g, orange1.1g034171m.g, orange1.1g034223m.g, orange1.1g034228m.g, orange1.1g034254m.g, orange1.1g034283m.g, orange1.1g034304m.g, orange1.1g034334m.g, orange1.1g034422m.g, orange1.1g034429m.g, orange1.1g034448m.g, orange1.1g034529m.g, orange1.1g034615m.g, orange1.1g034647m.g, orange1.1g034651m.g, orange1.1g034669m.g,
orange1.1g034693m.g, orange1.1g034729m.g, orange1.1g034747m.g, orange1.1g034796m.g, orange1.1g034819m.g, orange1.1g034910m.g, orange1.1g034927m.g, orange1.1g034933m.g, orange1.1g034945m.g, orange1.1g034953m.g, orange1.1g034960m.g, orange1.1g034966m.g, orange1.1g034978m.g, orange1.1g035030m.g, orange1.1g035032m.g, orange1.1g035068m.g, orange1.1g035077m.g, orange1.1g035101m.g, orange1.1g035114m.g, orange1.1g035139m.g, orange1.1g035163m.g, orange1.1g035165m.g, orange1.1g035278m.g, orange1.1g035291m.g, orange1.1g035342m.g,
orange1.1g035362m.g, orange1.1g035370m.g, orange1.1g035399m.g, orange1.1g035410m.g, orange1.1g035434m.g, orange1.1g035441m.g, orange1.1g035453m.g, orange1.1g035544m.g, orange1.1g035572m.g, orange1.1g035583m.g, orange1.1g035609m.g, orange1.1g035611m.g, orange1.1g035641m.g, orange1.1g035650m.g, orange1.1g035660m.g, orange1.1g035667m.g, orange1.1g035683m.g, orange1.1g035695m.g, orange1.1g035702m.g, orange1.1g035703m.g, orange1.1g035705m.g, orange1.1g035714m.g, orange1.1g035716m.g, orange1.1g035720m.g, orange1.1g035776m.g,
orange1.1g035778m.g, orange1.1g035779m.g, orange1.1g035781m.g, orange1.1g035821m.g, orange1.1g035826m.g, orange1.1g035832m.g, orange1.1g035837m.g, orange1.1g035855m.g, orange1.1g035861m.g, orange1.1g035867m.g, orange1.1g035871m.g, orange1.1g035876m.g, orange1.1g035883m.g, orange1.1g035898m.g, orange1.1g035899m.g, orange1.1g035903m.g, orange1.1g035905m.g, orange1.1g035918m.g, orange1.1g035925m.g, orange1.1g035928m.g, orange1.1g035948m.g, orange1.1g035961m.g, orange1.1g035964m.g, orange1.1g035992m.g, orange1.1g036030m.g,
orange1.1g036031m.g, orange1.1g036039m.g, orange1.1g036054m.g, orange1.1g036055m.g, orange1.1g036061m.g, orange1.1g036086m.g, orange1.1g036104m.g, orange1.1g036122m.g, orange1.1g036128m.g, orange1.1g036130m.g, orange1.1g036132m.g, orange1.1g036178m.g, orange1.1g036180m.g, orange1.1g036182m.g, orange1.1g036191m.g, orange1.1g036204m.g, orange1.1g036219m.g, orange1.1g036240m.g, orange1.1g036246m.g, orange1.1g036270m.g, orange1.1g036272m.g, orange1.1g036283m.g, orange1.1g036308m.g, orange1.1g036351m.g, orange1.1g036352m.g,
orange1.1g036355m.g, orange1.1g036356m.g, orange1.1g036360m.g, orange1.1g036361m.g, orange1.1g036367m.g, orange1.1g036378m.g, orange1.1g036407m.g, orange1.1g036447m.g, orange1.1g036462m.g, orange1.1g036465m.g, orange1.1g036530m.g, orange1.1g036534m.g, orange1.1g036550m.g, orange1.1g036551m.g, orange1.1g036554m.g, orange1.1g036555m.g, orange1.1g036556m.g, orange1.1g036568m.g, orange1.1g036591m.g, orange1.1g036594m.g, orange1.1g036640m.g, orange1.1g036649m.g, orange1.1g036655m.g, orange1.1g036666m.g, orange1.1g036675m.g,
orange1.1g036685m.g, orange1.1g036712m.g, orange1.1g036739m.g, orange1.1g036758m.g, orange1.1g036760m.g, orange1.1g036770m.g, orange1.1g036774m.g, orange1.1g036781m.g, orange1.1g036829m.g, orange1.1g036884m.g, orange1.1g036904m.g, orange1.1g036910m.g, orange1.1g036925m.g, orange1.1g036934m.g, orange1.1g036938m.g, orange1.1g036977m.g, orange1.1g036981m.g, orange1.1g036986m.g, orange1.1g036989m.g, orange1.1g037008m.g, orange1.1g037045m.g, orange1.1g037081m.g, orange1.1g037093m.g, orange1.1g037134m.g, orange1.1g037140m.g,
orange1.1g037146m.g, orange1.1g037151m.g, orange1.1g037152m.g, orange1.1g037180m.g, orange1.1g037192m.g, orange1.1g037193m.g, orange1.1g037231m.g, orange1.1g037238m.g, orange1.1g037241m.g, orange1.1g037255m.g, orange1.1g037272m.g, orange1.1g037277m.g, orange1.1g037279m.g, orange1.1g037282m.g, orange1.1g037283m.g, orange1.1g037290m.g, orange1.1g037312m.g, orange1.1g037320m.g, orange1.1g037367m.g, orange1.1g037380m.g, orange1.1g037392m.g, orange1.1g037405m.g, orange1.1g037421m.g, orange1.1g037432m.g, orange1.1g037449m.g,
orange1.1g037451m.g, orange1.1g037458m.g, orange1.1g037464m.g, orange1.1g037504m.g, orange1.1g037510m.g, orange1.1g037528m.g, orange1.1g037540m.g, orange1.1g037552m.g, orange1.1g037554m.g, orange1.1g037583m.g, orange1.1g037584m.g, orange1.1g037607m.g, orange1.1g037612m.g, orange1.1g037620m.g, orange1.1g037626m.g, orange1.1g037629m.g, orange1.1g037639m.g, orange1.1g037644m.g, orange1.1g037649m.g, orange1.1g037661m.g, orange1.1g037673m.g, orange1.1g037688m.g, orange1.1g037700m.g, orange1.1g037718m.g, orange1.1g037749m.g,
orange1.1g037754m.g, orange1.1g037763m.g, orange1.1g037782m.g, orange1.1g037814m.g, orange1.1g037820m.g, orange1.1g037836m.g, orange1.1g037842m.g, orange1.1g037843m.g, orange1.1g037850m.g, orange1.1g037867m.g, orange1.1g037894m.g, orange1.1g037899m.g, orange1.1g037909m.g, orange1.1g037943m.g, orange1.1g037949m.g, orange1.1g037952m.g, orange1.1g037958m.g, orange1.1g037960m.g, orange1.1g037985m.g, orange1.1g037991m.g, orange1.1g037996m.g, orange1.1g038005m.g, orange1.1g038032m.g, orange1.1g038041m.g, orange1.1g038048m.g,
orange1.1g038049m.g, orange1.1g038052m.g, orange1.1g038056m.g, orange1.1g038061m.g, orange1.1g038062m.g, orange1.1g038076m.g, orange1.1g038096m.g, orange1.1g038114m.g, orange1.1g038124m.g, orange1.1g038159m.g, orange1.1g038180m.g, orange1.1g038182m.g, orange1.1g038185m.g, orange1.1g038194m.g, orange1.1g038211m.g, orange1.1g038246m.g, orange1.1g038251m.g, orange1.1g038258m.g, orange1.1g038278m.g, orange1.1g038285m.g, orange1.1g038295m.g, orange1.1g038309m.g, orange1.1g038325m.g, orange1.1g038328m.g, orange1.1g038337m.g,
orange1.1g038342m.g, orange1.1g038352m.g, orange1.1g038360m.g, orange1.1g038362m.g, orange1.1g038397m.g, orange1.1g038405m.g, orange1.1g038409m.g, orange1.1g038417m.g, orange1.1g038418m.g, orange1.1g038433m.g, orange1.1g038434m.g, orange1.1g038437m.g, orange1.1g038458m.g, orange1.1g038482m.g, orange1.1g038487m.g, orange1.1g038559m.g, orange1.1g038569m.g, orange1.1g038576m.g, orange1.1g038622m.g, orange1.1g038625m.g, orange1.1g038633m.g, orange1.1g038640m.g, orange1.1g038643m.g, orange1.1g038665m.g, orange1.1g038669m.g,
orange1.1g038672m.g, orange1.1g038678m.g, orange1.1g038685m.g, orange1.1g038691m.g, orange1.1g038692m.g, orange1.1g038704m.g, orange1.1g038709m.g, orange1.1g038710m.g, orange1.1g038713m.g, orange1.1g038715m.g, orange1.1g038717m.g, orange1.1g038722m.g, orange1.1g038728m.g, orange1.1g038730m.g, orange1.1g038757m.g, orange1.1g038762m.g, orange1.1g038803m.g, orange1.1g038805m.g, orange1.1g038826m.g, orange1.1g038852m.g, orange1.1g038870m.g, orange1.1g038874m.g, orange1.1g038884m.g, orange1.1g038899m.g, orange1.1g038903m.g,
orange1.1g038918m.g, orange1.1g038929m.g, orange1.1g038932m.g, orange1.1g038944m.g, orange1.1g038956m.g, orange1.1g038973m.g, orange1.1g038977m.g, orange1.1g039017m.g, orange1.1g039024m.g, orange1.1g039027m.g, orange1.1g039031m.g, orange1.1g039039m.g, orange1.1g039045m.g, orange1.1g039049m.g, orange1.1g039050m.g, orange1.1g039088m.g, orange1.1g039097m.g, orange1.1g039100m.g, orange1.1g039104m.g, orange1.1g039107m.g, orange1.1g039118m.g, orange1.1g039138m.g, orange1.1g039143m.g, orange1.1g039181m.g, orange1.1g039203m.g,
orange1.1g039216m.g, orange1.1g039221m.g, orange1.1g039225m.g, orange1.1g039237m.g, orange1.1g039245m.g, orange1.1g039252m.g, orange1.1g039253m.g, orange1.1g039263m.g, orange1.1g039277m.g, orange1.1g039294m.g, orange1.1g039295m.g, orange1.1g039337m.g, orange1.1g039353m.g, orange1.1g039355m.g, orange1.1g039377m.g, orange1.1g039398m.g, orange1.1g039406m.g, orange1.1g039448m.g, orange1.1g039487m.g, orange1.1g039489m.g, orange1.1g039498m.g, orange1.1g039534m.g, orange1.1g039538m.g, orange1.1g039544m.g, orange1.1g039575m.g,
orange1.1g039577m.g, orange1.1g039581m.g, orange1.1g039594m.g, orange1.1g039604m.g, orange1.1g039607m.g, orange1.1g039619m.g, orange1.1g039627m.g, orange1.1g039631m.g, orange1.1g039673m.g, orange1.1g039674m.g, orange1.1g039685m.g, orange1.1g039696m.g, orange1.1g039708m.g, orange1.1g039723m.g, orange1.1g039779m.g, orange1.1g039790m.g, orange1.1g039791m.g, orange1.1g039801m.g, orange1.1g039803m.g, orange1.1g039865m.g, orange1.1g039872m.g, orange1.1g039893m.g, orange1.1g039897m.g, orange1.1g039930m.g, orange1.1g039939m.g,
orange1.1g039955m.g, orange1.1g039966m.g, orange1.1g039969m.g, orange1.1g039995m.g, orange1.1g039996m.g, orange1.1g040011m.g, orange1.1g040022m.g, orange1.1g040039m.g, orange1.1g040048m.g, orange1.1g040067m.g, orange1.1g040084m.g, orange1.1g040086m.g, orange1.1g040090m.g, orange1.1g040119m.g, orange1.1g040168m.g, orange1.1g040173m.g, orange1.1g040175m.g, orange1.1g040188m.g, orange1.1g040190m.g, orange1.1g040195m.g, orange1.1g040199m.g, orange1.1g040203m.g, orange1.1g040221m.g, orange1.1g040225m.g, orange1.1g040261m.g,
orange1.1g040305m.g, orange1.1g040308m.g, orange1.1g040319m.g, orange1.1g040327m.g, orange1.1g040357m.g, orange1.1g040390m.g, orange1.1g040393m.g, orange1.1g040399m.g, orange1.1g040415m.g, orange1.1g040421m.g, orange1.1g040428m.g, orange1.1g040453m.g, orange1.1g040456m.g, orange1.1g040458m.g, orange1.1g040479m.g, orange1.1g040481m.g, orange1.1g040494m.g, orange1.1g040506m.g, orange1.1g040515m.g, orange1.1g040524m.g, orange1.1g040526m.g, orange1.1g040568m.g, orange1.1g040569m.g, orange1.1g040599m.g, orange1.1g040623m.g,
orange1.1g040626m.g, orange1.1g040679m.g, orange1.1g040681m.g, orange1.1g040687m.g, orange1.1g040696m.g, orange1.1g040697m.g, orange1.1g040711m.g, orange1.1g040722m.g, orange1.1g040728m.g, orange1.1g040741m.g, orange1.1g040744m.g, orange1.1g040752m.g, orange1.1g040756m.g, orange1.1g040791m.g, orange1.1g040810m.g, orange1.1g040816m.g, orange1.1g040832m.g, orange1.1g040851m.g, orange1.1g040853m.g, orange1.1g040900m.g, orange1.1g040909m.g, orange1.1g040915m.g, orange1.1g040917m.g, orange1.1g040930m.g, orange1.1g040937m.g,
orange1.1g040938m.g, orange1.1g040951m.g, orange1.1g040957m.g, orange1.1g040989m.g, orange1.1g040995m.g, orange1.1g040996m.g, orange1.1g041014m.g, orange1.1g041022m.g, orange1.1g041032m.g, orange1.1g041038m.g, orange1.1g041043m.g, orange1.1g041053m.g, orange1.1g041055m.g, orange1.1g041111m.g, orange1.1g041129m.g, orange1.1g041135m.g, orange1.1g041178m.g, orange1.1g041189m.g, orange1.1g041199m.g, orange1.1g041202m.g, orange1.1g041221m.g, orange1.1g041282m.g, orange1.1g041285m.g, orange1.1g041288m.g, orange1.1g041329m.g,
orange1.1g041331m.g, orange1.1g041349m.g, orange1.1g041358m.g, orange1.1g041378m.g, orange1.1g041385m.g, orange1.1g041404m.g, orange1.1g041511m.g, orange1.1g041516m.g, orange1.1g041517m.g, orange1.1g041547m.g, orange1.1g041580m.g, orange1.1g041590m.g, orange1.1g041596m.g, orange1.1g041599m.g, orange1.1g041601m.g, orange1.1g041604m.g, orange1.1g041607m.g, orange1.1g041618m.g, orange1.1g041637m.g, orange1.1g041639m.g, orange1.1g041658m.g, orange1.1g041667m.g, orange1.1g041686m.g, orange1.1g041714m.g, orange1.1g041719m.g,
orange1.1g041720m.g, orange1.1g041721m.g, orange1.1g041747m.g, orange1.1g041755m.g, orange1.1g041759m.g, orange1.1g041780m.g, orange1.1g041839m.g, orange1.1g041904m.g, orange1.1g041914m.g, orange1.1g041939m.g, orange1.1g041946m.g, orange1.1g041957m.g, orange1.1g041985m.g, orange1.1g041988m.g, orange1.1g041999m.g, orange1.1g042006m.g, orange1.1g042033m.g, orange1.1g042035m.g, orange1.1g042041m.g, orange1.1g042043m.g, orange1.1g042050m.g, orange1.1g042060m.g, orange1.1g042071m.g, orange1.1g042074m.g, orange1.1g042083m.g,
orange1.1g042084m.g, orange1.1g042118m.g, orange1.1g042119m.g, orange1.1g042146m.g, orange1.1g042152m.g, orange1.1g042154m.g, orange1.1g042188m.g, orange1.1g042215m.g, orange1.1g042223m.g, orange1.1g042246m.g, orange1.1g042250m.g, orange1.1g042280m.g, orange1.1g042286m.g, orange1.1g042317m.g, orange1.1g042344m.g, orange1.1g042357m.g, orange1.1g042373m.g, orange1.1g042376m.g, orange1.1g042384m.g, orange1.1g042389m.g, orange1.1g042406m.g, orange1.1g042449m.g, orange1.1g042455m.g, orange1.1g042460m.g, orange1.1g042515m.g,
orange1.1g042520m.g, orange1.1g042539m.g, orange1.1g042556m.g, orange1.1g042565m.g, orange1.1g042625m.g, orange1.1g042640m.g, orange1.1g042680m.g, orange1.1g042694m.g, orange1.1g042695m.g, orange1.1g042742m.g, orange1.1g042746m.g, orange1.1g042755m.g, orange1.1g042756m.g, orange1.1g042759m.g, orange1.1g042773m.g, orange1.1g042775m.g, orange1.1g042782m.g, orange1.1g042792m.g, orange1.1g042847m.g, orange1.1g042849m.g, orange1.1g042855m.g, orange1.1g042859m.g, orange1.1g042882m.g, orange1.1g042883m.g, orange1.1g042912m.g,
orange1.1g042913m.g, orange1.1g042921m.g, orange1.1g042931m.g, orange1.1g042947m.g, orange1.1g042957m.g, orange1.1g042997m.g, orange1.1g042999m.g, orange1.1g043011m.g, orange1.1g043021m.g, orange1.1g043029m.g, orange1.1g043032m.g, orange1.1g043053m.g, orange1.1g043078m.g, orange1.1g043105m.g, orange1.1g043114m.g, orange1.1g043122m.g, orange1.1g043125m.g, orange1.1g043131m.g, orange1.1g043147m.g, orange1.1g043150m.g, orange1.1g043163m.g, orange1.1g043169m.g, orange1.1g043170m.g, orange1.1g043177m.g, orange1.1g043197m.g,
orange1.1g043249m.g, orange1.1g043266m.g, orange1.1g043285m.g, orange1.1g043290m.g, orange1.1g043323m.g, orange1.1g043331m.g, orange1.1g043344m.g, orange1.1g043360m.g, orange1.1g043366m.g, orange1.1g043375m.g, orange1.1g043392m.g, orange1.1g043418m.g, orange1.1g043425m.g, orange1.1g043430m.g, orange1.1g043446m.g, orange1.1g043454m.g, orange1.1g043470m.g, orange1.1g043477m.g, orange1.1g043492m.g, orange1.1g043494m.g, orange1.1g043511m.g, orange1.1g043512m.g, orange1.1g043514m.g, orange1.1g043529m.g, orange1.1g043544m.g,
orange1.1g043568m.g, orange1.1g043596m.g, orange1.1g043608m.g, orange1.1g043627m.g, orange1.1g043630m.g, orange1.1g043647m.g, orange1.1g043668m.g, orange1.1g043676m.g, orange1.1g043731m.g, orange1.1g043736m.g, orange1.1g043753m.g, orange1.1g043756m.g, orange1.1g043767m.g, orange1.1g043792m.g, orange1.1g043807m.g, orange1.1g043820m.g, orange1.1g043833m.g, orange1.1g043843m.g, orange1.1g043847m.g, orange1.1g043867m.g, orange1.1g043890m.g, orange1.1g043927m.g, orange1.1g043954m.g, orange1.1g043955m.g, orange1.1g043995m.g,
orange1.1g044010m.g, orange1.1g044023m.g, orange1.1g044025m.g, orange1.1g044040m.g, orange1.1g044041m.g, orange1.1g044057m.g, orange1.1g044070m.g, orange1.1g044098m.g, orange1.1g044147m.g, orange1.1g044150m.g, orange1.1g044162m.g, orange1.1g044166m.g, orange1.1g044248m.g, orange1.1g044274m.g, orange1.1g044292m.g, orange1.1g044301m.g, orange1.1g044318m.g, orange1.1g044324m.g, orange1.1g044328m.g, orange1.1g044331m.g, orange1.1g044358m.g, orange1.1g044367m.g, orange1.1g044376m.g, orange1.1g044405m.g, orange1.1g044409m.g,
orange1.1g044417m.g, orange1.1g044434m.g, orange1.1g044463m.g, orange1.1g044471m.g, orange1.1g044473m.g, orange1.1g044480m.g, orange1.1g044496m.g, orange1.1g044501m.g, orange1.1g044502m.g, orange1.1g044508m.g, orange1.1g044512m.g, orange1.1g044521m.g, orange1.1g044522m.g, orange1.1g044572m.g, orange1.1g044575m.g, orange1.1g044582m.g, orange1.1g044593m.g, orange1.1g044627m.g, orange1.1g044635m.g, orange1.1g044642m.g, orange1.1g044645m.g, orange1.1g044649m.g, orange1.1g044660m.g, orange1.1g044684m.g, orange1.1g044696m.g,
orange1.1g044720m.g, orange1.1g044749m.g, orange1.1g044762m.g, orange1.1g044780m.g, orange1.1g044805m.g, orange1.1g044808m.g, orange1.1g044813m.g, orange1.1g044836m.g, orange1.1g044862m.g, orange1.1g044872m.g, orange1.1g044921m.g, orange1.1g044923m.g, orange1.1g044926m.g, orange1.1g044928m.g, orange1.1g044934m.g, orange1.1g044938m.g, orange1.1g044941m.g, orange1.1g044963m.g, orange1.1g044971m.g, orange1.1g044973m.g, orange1.1g044984m.g, orange1.1g045000m.g, orange1.1g045002m.g, orange1.1g045010m.g, orange1.1g045014m.g,
orange1.1g045017m.g, orange1.1g045021m.g, orange1.1g045043m.g, orange1.1g045050m.g, orange1.1g045071m.g, orange1.1g045078m.g, orange1.1g045110m.g, orange1.1g045134m.g, orange1.1g045151m.g, orange1.1g045255m.g, orange1.1g045256m.g, orange1.1g045265m.g, orange1.1g045267m.g, orange1.1g045273m.g, orange1.1g045279m.g, orange1.1g045293m.g, orange1.1g045306m.g, orange1.1g045314m.g, orange1.1g045319m.g, orange1.1g045320m.g, orange1.1g045329m.g, orange1.1g045335m.g, orange1.1g045340m.g, orange1.1g045351m.g, orange1.1g045355m.g,
orange1.1g045357m.g, orange1.1g045377m.g, orange1.1g045378m.g, orange1.1g045383m.g, orange1.1g045399m.g, orange1.1g045417m.g, orange1.1g045418m.g, orange1.1g045444m.g, orange1.1g045447m.g, orange1.1g045456m.g, orange1.1g045475m.g, orange1.1g045480m.g, orange1.1g045485m.g, orange1.1g045489m.g, orange1.1g045490m.g, orange1.1g045527m.g, orange1.1g045562m.g, orange1.1g045563m.g, orange1.1g045570m.g, orange1.1g045599m.g, orange1.1g045617m.g, orange1.1g045643m.g, orange1.1g045654m.g, orange1.1g045656m.g, orange1.1g045671m.g,
orange1.1g045684m.g, orange1.1g045711m.g, orange1.1g045723m.g, orange1.1g045745m.g, orange1.1g045783m.g, orange1.1g045787m.g, orange1.1g045792m.g, orange1.1g045793m.g, orange1.1g045794m.g, orange1.1g045795m.g, orange1.1g045827m.g, orange1.1g045828m.g, orange1.1g045830m.g, orange1.1g045832m.g, orange1.1g045840m.g, orange1.1g045843m.g, orange1.1g045871m.g, orange1.1g045905m.g, orange1.1g045906m.g, orange1.1g045910m.g, orange1.1g045926m.g, orange1.1g045928m.g, orange1.1g045930m.g, orange1.1g045938m.g, orange1.1g045975m.g,
orange1.1g045986m.g, orange1.1g045991m.g, orange1.1g046001m.g, orange1.1g046011m.g, orange1.1g046013m.g, orange1.1g046022m.g, orange1.1g046037m.g, orange1.1g046049m.g, orange1.1g046052m.g, orange1.1g046077m.g, orange1.1g046091m.g, orange1.1g046095m.g, orange1.1g046097m.g, orange1.1g046120m.g, orange1.1g046132m.g, orange1.1g046157m.g, orange1.1g046165m.g, orange1.1g046216m.g, orange1.1g046217m.g, orange1.1g046219m.g, orange1.1g046230m.g, orange1.1g046285m.g, orange1.1g046311m.g, orange1.1g046333m.g, orange1.1g046343m.g,
orange1.1g046370m.g, orange1.1g046373m.g, orange1.1g046379m.g, orange1.1g046387m.g, orange1.1g046392m.g, orange1.1g046414m.g, orange1.1g046416m.g, orange1.1g046417m.g, orange1.1g046419m.g, orange1.1g046420m.g, orange1.1g046441m.g, orange1.1g046446m.g, orange1.1g046451m.g, orange1.1g046463m.g, orange1.1g046490m.g, orange1.1g046500m.g, orange1.1g046502m.g, orange1.1g046508m.g, orange1.1g046511m.g, orange1.1g046515m.g, orange1.1g046517m.g, orange1.1g046524m.g, orange1.1g046548m.g, orange1.1g046558m.g, orange1.1g046567m.g,
orange1.1g046581m.g, orange1.1g046631m.g, orange1.1g046654m.g, orange1.1g046669m.g, orange1.1g046676m.g, orange1.1g046691m.g, orange1.1g046700m.g, orange1.1g046705m.g, orange1.1g046721m.g, orange1.1g046726m.g, orange1.1g046743m.g, orange1.1g046750m.g, orange1.1g046773m.g, orange1.1g046777m.g, orange1.1g046783m.g, orange1.1g046789m.g, orange1.1g046797m.g, orange1.1g046801m.g, orange1.1g046813m.g, orange1.1g046815m.g, orange1.1g046816m.g, orange1.1g046827m.g, orange1.1g046830m.g, orange1.1g046836m.g, orange1.1g046864m.g,
orange1.1g046867m.g, orange1.1g046870m.g, orange1.1g046882m.g, orange1.1g046899m.g, orange1.1g046927m.g, orange1.1g046931m.g, orange1.1g046966m.g, orange1.1g046972m.g, orange1.1g046997m.g, orange1.1g047002m.g, orange1.1g047029m.g, orange1.1g047042m.g, orange1.1g047055m.g, orange1.1g047074m.g, orange1.1g047083m.g, orange1.1g047102m.g, orange1.1g047115m.g, orange1.1g047123m.g, orange1.1g047135m.g, orange1.1g047144m.g, orange1.1g047150m.g, orange1.1g047168m.g, orange1.1g047192m.g, orange1.1g047194m.g, orange1.1g047227m.g,
orange1.1g047241m.g, orange1.1g047248m.g, orange1.1g047277m.g, orange1.1g047293m.g, orange1.1g047329m.g, orange1.1g047348m.g, orange1.1g047349m.g, orange1.1g047360m.g, orange1.1g047363m.g, orange1.1g047369m.g, orange1.1g047474m.g, orange1.1g047530m.g, orange1.1g047588m.g, orange1.1g047600m.g, orange1.1g047684m.g, orange1.1g047700m.g, orange1.1g047703m.g, orange1.1g047722m.g, orange1.1g047751m.g, orange1.1g047764m.g, orange1.1g047765m.g, orange1.1g047809m.g, orange1.1g047816m.g, orange1.1g047819m.g, orange1.1g047844m.g,
orange1.1g047849m.g, orange1.1g047852m.g, orange1.1g047905m.g, orange1.1g047911m.g, orange1.1g047918m.g, orange1.1g047926m.g, orange1.1g047953m.g, orange1.1g047978m.g, orange1.1g047980m.g, orange1.1g047989m.g, orange1.1g047991m.g, orange1.1g048048m.g, orange1.1g048050m.g, orange1.1g048053m.g, orange1.1g048057m.g, orange1.1g048058m.g, orange1.1g048098m.g, orange1.1g048100m.g, orange1.1g048113m.g, orange1.1g048137m.g, orange1.1g048172m.g, orange1.1g048188m.g, orange1.1g048191m.g, orange1.1g048199m.g, orange1.1g048241m.g,
orange1.1g048244m.g, orange1.1g048246m.g, orange1.1g048247m.g, orange1.1g048249m.g, orange1.1g048257m.g, orange1.1g048299m.g, orange1.1g048302m.g, orange1.1g048317m.g, orange1.1g048365m.g, orange1.1g048382m.g, orange1.1g048384m.g, orange1.1g048388m.g, orange1.1g048391m.g, orange1.1g048396m.g, orange1.1g048416m.g, orange1.1g048426m.g, orange1.1g048430m.g, orange1.1g048444m.g, orange1.1g048452m.g, orange1.1g048504m.g, orange1.1g048533m.g, orange1.1g048552m.g, orange1.1g048555m.g, orange1.1g048564m.g, orange1.1g048571m.g,
orange1.1g048580m.g, orange1.1g048616m.g, orange1.1g048624m.g, orange1.1g048629m.g, orange1.1g048675m.g, orange1.1g048680m.g, orange1.1g048702m.g, orange1.1g048715m.g, orange1.1g048718m.g, orange1.1g048725m.g, orange1.1g048729m.g, orange1.1g048733m.g, orange1.1g048754m.g, orange1.1g048760m.g, orange1.1g048770m.g, orange1.1g048775m.g, orange1.1g048791m.g, orange1.1g048794m.g, orange1.1g048807m.g, orange1.1g048815m.g, orange1.1g048822m.g
